[NiFe] hydrogenase maturation in Catellatospora methionotrophica

Class: Protein modification. Proteins placed by automatic annotation (unreviewed entries).

Member. Genes: hypF (Cme02nite_72030, A0A8J3PIF2)
  C-terminal L-cysteinyl-[HypE protein] + carbamoyl phosphate + ATP + H2O = C-terminal S-carboxamide-L-cysteinyl-[HypE protein] + AMP + phosphate + diphosphate + H(+) [RHEA:55636]
